# Carotenoid biosynthesis - Bacillus megaterium NBRC 15308 = ATCC 14581
KEGG pathway bmeg00906
Organism: Bacillus megaterium NBRC 15308 = ATCC 14581 (Prokaryotes > Bacteria > Bacilli > Priestia)
Projected from a reference pathway through KEGG orthologs, so not all of it need apply to this organism.
Class: Metabolism > Metabolism of terpenoids and polyketides

Staphyloxanthin biosynthesis, bacteria, farnesyl-PP => staphyloxanthin (module M01038, partly present)
1. trans,trans-Farnesyl diphosphate => Presqualene diphosphate. 2 trans,trans-Farnesyl diphosphate <=> Diphosphate + Presqualene diphosphate (R00702, EC 2.5.1.96). Catalysed by 4,4'-diapophytoene synthase: BG04_2948.
2. Presqualene diphosphate => 4,4'-Diapophytoene. Presqualene diphosphate <=> 4,4'-Diapophytoene + Diphosphate (R09793, EC 2.5.1.96). Catalysed by 4,4'-diapophytoene synthase: BG04_2948.
3. 4,4'-Diapophytoene => 4,4'-Diaponeurosporene. 4,4'-Diapophytoene + 3 FAD <=> 4,4'-Diaponeurosporene + 3 FADH2 (R07653, EC 1.3.8.2). Catalysed by 4,4'-diapophytoene desaturase: crtI (BG04_2946).
4. 4,4'-Diaponeurosporene => 4,4'-Diaponeurosporen-4-al. 4,4'-Diaponeurosporene + 2 Reduced acceptor + 2 Oxygen <=> 4,4'-Diaponeurosporen-4-al + 2 Acceptor + 3 H2O (R09727, EC 1.14.99.44). Catalysed by diapolycopene oxygenase: crtP (BG04_4322), crtI (BG04_5481).
5. 4,4'-Diaponeurosporen-4-al => 4,4'-Diaponeurosporenic acid. 4,4'-Diaponeurosporen-4-al + Reduced acceptor + Oxygen <=> 4,4'-Diaponeurosporenic acid + Acceptor + H2O (R09728, EC 1.2.99.-). Catalysed by diapolycopene oxygenase: crtP, crtI.
6. 4,4'-Diaponeurosporenic acid <=> Glucosyl-4,4'-diaponeurosporenoate (R07655, EC 2.4.1.-). Catalysed by 4,4'-diaponeurosporenoate glycosyltransferase: BG04_4323.
7. Glucosyl-4,4'-diaponeurosporenoate <=> Staphyloxanthin (R07656, EC 2.3.1.-). Catalysed by glycosyl-4,4'-diaponeurosporenoate acyltransferase: BG04_4324.

Further reactions
* 15-cis-Phytoene => all-trans-Phytofluene. 15-cis-Phytoene + Acceptor <=> all-trans-Phytofluene + Reduced acceptor (R09692, EC 1.3.99.28, 1.3.99.29, 1.3.99.31). Catalysed by phytoene desaturase: crtI (BG04_2947).
* all-trans-Phytofluene => all-trans-zeta-Carotene. all-trans-Phytofluene + Acceptor <=> all-trans-zeta-Carotene + Reduced acceptor (R04787, EC 1.3.99.28, 1.3.99.29, 1.3.99.31). Catalysed by phytoene desaturase: crtI.
* all-trans-zeta-Carotene => all-trans-Neurosporene. all-trans-zeta-Carotene + Reduced acceptor + Oxygen <=> all-trans-Neurosporene + 2 H2O + Acceptor (R04798, EC 1.3.99.26, 1.3.99.28, 1.3.99.31). Catalysed by phytoene desaturase: crtI.
* all-trans-Neurosporene => Lycopene. all-trans-Neurosporene + Reduced acceptor + Oxygen <=> Lycopene + Acceptor + 2 H2O (R04800, EC 1.3.99.26, 1.3.99.31). Catalysed by phytoene desaturase: crtI.
* 4,4'-Diaponeurosporene => 4,4'-Diaponeurosporenic acid. 4,4'-Diaponeurosporene + 3 Reduced acceptor + 3 Oxygen <=> 4,4'-Diaponeurosporenic acid + 3 Acceptor + 4 H2O (R07654). Catalysed by diapolycopene oxygenase: crtP, crtI.
* 4,4'-Diaponeurosporene => 4,4'-Diapolycopene. 4,4'-Diaponeurosporene + FAD <=> 4,4'-Diapolycopene + FADH2 (R09746, EC 1.3.8.2). Catalysed by 4,4'-diapophytoene desaturase: crtI.
* 4,4'-Diapolycopene => 4,4'-Diapolycopenedial. 4,4'-Diapolycopene + 4 Reduced acceptor + 4 Oxygen <=> 4,4'-Diapolycopenedial + 4 Acceptor + 6 H2O (R09671, EC 1.14.99.44). Catalysed by diapolycopene oxygenase: crtP, crtI.
